A KEGG organism pathway
Organism: Novosphingobium humi (Prokaryotes > Bacteria > Alphaproteobacteria > Novosphingobium)
Derived from the reference map by orthology, which does not show that the pathway is active here.
Only part of this genome's gene assignments is listed here.

## Reaction sequence 1 (genes listed for only part of it)
1. D-Erythrose 4-phosphate <=> 4-Phospho-D-erythronate. Reaction R01825.
2. 4-Phospho-D-erythronate <=> 2-Oxo-3-hydroxy-4-phosphobutanoate. Reaction R04210.
3. 2-Oxo-3-hydroxy-4-phosphobutanoate <=> O-Phospho-4-hydroxy-L-threonine. O-Phospho-4-hydroxy-L-threonine + 2-Oxoglutarate <=> 2-Oxo-3-hydroxy-4-phosphobutanoate + L-Glutamate (R05085, EC 2.6.1.52). Catalysed by phosphoserine aminotransferase: PQ457_13105.
4. O-Phospho-4-hydroxy-L-threonine => 2-Amino-3-oxo-4-phosphonooxybutyrate. O-Phospho-4-hydroxy-L-threonine + NAD+ <=> 2-Amino-3-oxo-4-phosphonooxybutyrate + NADH + H+ (R05681, EC 1.1.1.262). Catalysed by 4-hydroxythreonine-4-phosphate dehydrogenase: pdxA (PQ457_08530).
5. 2-Amino-3-oxo-4-phosphonooxybutyrate => 3-Amino-2-oxopropyl phosphate. 2-Amino-3-oxo-4-phosphonooxybutyrate <=> 3-Amino-2-oxopropyl phosphate + CO2 (R07406, EC 1.1.1.262). Catalysed by 4-hydroxythreonine-4-phosphate dehydrogenase: pdxA.
6. 3-Amino-2-oxopropyl phosphate => Pyridoxine phosphate. 3-Amino-2-oxopropyl phosphate + 1-Deoxy-D-xylulose 5-phosphate <=> Pyridoxine phosphate + Orthophosphate + 2 H2O (R05838, EC 2.6.99.2). Catalysed by pyridoxine 5-phosphate synthase: PQ457_02115.
7. Pyridoxine phosphate => Pyridoxal phosphate. Pyridoxine phosphate + Oxygen <=> Hydrogen peroxide + Pyridoxal phosphate (R00278, EC 1.4.3.5). Catalysed by pyridoxamine 5'-phosphate oxidase: pdxH (PQ457_15520).

## Further reactions
  O-Phospho-4-hydroxy-L-threonine => 4-Hydroxy-L-threonine. O-Phospho-4-hydroxy-L-threonine + H2O <=> 4-Hydroxy-L-threonine + Orthophosphate (R05086, EC 4.2.3.1). Catalysed by threonine synthase: thrC (PQ457_02165).
  Pyridoxine <=> Pyridoxal. Pyridoxine + Oxygen <=> Pyridoxal + Hydrogen peroxide (R01711, EC 1.4.3.5). Catalysed by pyridoxamine 5'-phosphate oxidase: pdxH.
  Pyridoxamine phosphate => Pyridoxal phosphate. Pyridoxamine phosphate + H2O + Oxygen <=> Pyridoxal phosphate + Ammonia + Hydrogen peroxide (R00277, EC 1.4.3.5). Catalysed by pyridoxamine 5'-phosphate oxidase: pdxH.
  Pyridoxamine <=> Pyridoxal. Pyridoxamine + H2O + Oxygen <=> Pyridoxal + Ammonia + Hydrogen peroxide (R01710, EC 1.4.3.5). Catalysed by pyridoxamine 5'-phosphate oxidase: pdxH.

The pathway described above: Vitamin B6 metabolism - Novosphingobium humi
KEGG pathway nhum00750
Class: Metabolism > Metabolism of cofactors and vitamins
